Organism: Solanum tuberosum
Source: MapMan bin assignment (PLAZA 5.0)

Genes assigned to this bin (23):
- LOC102588370 (fructose-1,6-bisphosphatase class 1)
- LOC102590934 (peptidyl-tRNA hydrolase 2, mitochondrial)
- LOC102593609 (S-formylglutathione hydrolase)
- LOC102594468 (peptidyl-tRNA hydrolase 2, mitochondrial)
- LOC102594776 (palmitoyl-protein thioesterase 1)
- LOC102600476 (phytochrome-associated serine/threonine-protein phosphatase 3)
- LOC102602882 (palmitoyl-protein thioesterase 1-like)
- LOC102603473 (endonuclease 2)
- PGSC0003DMG400000014
- PGSC0003DMG400000037
- PGSC0003DMG400000133
- PGSC0003DMG400001814
- PGSC0003DMG400001817
- PGSC0003DMG400003591
- PGSC0003DMG400009598
- PGSC0003DMG400010276
- PGSC0003DMG400015921
- PGSC0003DMG400020827
- PGSC0003DMG400025570
- PGSC0003DMG400030787
- PGSC0003DMG401003592
- PGSC0003DMG401025826
- PGSC0003DMG401025828

MapMan bin: Enzyme classification > EC_3 hydrolases > EC_3.1 hydrolase acting on ester bond
Identifier: 50.3.1
Parent bin: Enzyme classification > EC_3 hydrolases
